# Solute transport > carrier-mediated transport > MPC pyruvate carrier complex

Organism: Panicum hallii
Source: MapMan bin assignment (PLAZA 5.0)

Solute transport > carrier-mediated transport > MPC pyruvate carrier complex > component MPC1 (3):
Pahal.2G247900, Pahal.6G192500, Pahal.6G192600

Solute transport > carrier-mediated transport > MPC pyruvate carrier complex > component MPC2 (2):
- Pahal.2G405800
- Pahal.6G071400

Identifier: 24.2.22
Parent bin: Solute transport > carrier-mediated transport
Child terms with annotated genes: Solute transport > carrier-mediated transport > MPC pyruvate carrier complex > component MPC1 (3); Solute transport > carrier-mediated transport > MPC pyruvate carrier complex > component MPC2 (2)
